Lipid metabolism > glycerolipid biosynthesis > diacylglycerol > phosphatidate phosphatase (LPP-gamma)
Ananas comosus, MapMan bin assignment (PLAZA 5.0)

Identifier: 5.2.2.3
Parent bin: Lipid metabolism > glycerolipid biosynthesis > diacylglycerol

Genes assigned to this bin (1):
- LOC109724305 (lipid phosphate phosphatase gamma, chloroplastic)
